Organism: Mus musculus (translated from human by orthology)
Evidence: text mining, prediction, high-throughput screens or automatic expansion of pathway diagrams; not curated as such by hand

Text-mined or predicted regulation:
- E2f4 (Transcription factor E2F4) regulates transcription of [this gene product] [HTRIdb, PAZAR, DoRothEA confidence D; PMID 17531812]
- Transcription factors without a cited paper, each regulates transcription of [this gene product]: Cebpa [ARACNe-GTEx, PAZAR, DoRothEA confidence D]; Ctcf, Egr1 [PAZAR, DoRothEA confidence D]

Target: Rnf135
Identifier: Q9CWS1
Protein name: E3 ubiquitin-protein ligase RNF135